A KEGG organism pathway
Organism: Pseudobdellovibrio exovorus (Prokaryotes > Bacteria > Bdellovibrionota > Pseudobdellovibrio)
Derived from the reference map by orthology, which does not show that the pathway is active here.
Only part of this genome's gene assignments is listed here.

Interactions and regulation (reference wiring, genes placed by orthology)
* A11Q_918 [lpxA] activates KDO2-lipid A.

Genes
* A11Q_918: UDP-N-acetylglucosamine acyltransferase [K00677; EC 2.3.1.129]
* A11Q_1798: N-acetylmuramoyl-L-alanine amidase [K01448; EC 3.5.1.28]
* A11Q_2325: hypothetical protein [K03767; EC 5.2.1.8]
* A11Q_2326: peptidyl-prolyl cis-trans isomerase [K03767; EC 5.2.1.8]
* A11Q_880: serine protease Do [K04771; EC 3.4.21.107]
* A11Q_1742: efflux transporter [K18138]

Name of this pathway: Cationic antimicrobial peptide (CAMP) resistance - Pseudobdellovibrio exovorus
KEGG pathway bex01503
Class: Human Diseases > Drug resistance: antimicrobial
